tRNA modification in Gemmata obscuriglobus DSM 5831

Genome GCF_003149495.1 (Planctomycetota); 40 of 67 orthologous groups present.

- DusA, tRNA-dihydrouridine synthase (COG0042; EC 1.3.1.91): C1280_RS19545 (WP_029601222.1, 369 aa), C1280_RS25035 (WP_109571214.1, 347 aa)
- MiaA, tRNA A37 N6-isopentenylltransferase MiaA (COG0324; EC 2.5.1.75): C1280_RS23865 (WP_010044172.1, 320 aa)
- MiaB, tRNA A37 methylthiotransferase MiaB (COG0621; EC 2.8.4.3): C1280_RS33360 (WP_010050024.1, 467 aa), C1280_RS36940 (WP_071529318.1, 495 aa)
- TsaB, tRNA A37 threonylcarbamoyladenosine modification protein TsaB (COG1214): C1280_RS36505 (WP_010036633.1, 228 aa)
- TsaC, tRNA A37 threonylcarbamoyladenosine synthetase subunit TsaC/SUA5/YrdC (COG0009; EC 2.7.7.87): C1280_RS24035 (WP_010043171.1, 343 aa), C1280_RS31700 (WP_010040089.1, 331 aa)
- TsaD, tRNA A37 threonylcarbamoyltransferase TsaD (COG0533; EC 2.3.1.234): C1280_RS03190 (WP_010044881.1, 337 aa)
- TsaE, tRNA A37 threonylcarbamoyladenosine biosynthesis protein TsaE (COG0802): C1280_RS17495 (WP_010051200.1, 157 aa)
- TcdA, tRNA A37 threonylcarbamoyladenosine dehydratase (COG1179): C1280_RS20840 (WP_010040963.1, 393 aa)
- Bud32, tRNA A37 threonylcarbamoyltransferase component Bud32 (COG3642): C1280_RS23390 (WP_010047530.1, 574 aa)
- Trm11, tRNA G10 N-methylase Trm11 (COG1041; EC 2.1.1.214): C1280_RS03015 (WP_148087921.1, 419 aa)
- TrmB, tRNA G46 N7-methylase TrmB (COG0220; EC 2.1.1.33): C1280_RS08975 (WP_010042189.1, 251 aa), C1280_RS17510 (WP_157507089.1, 226 aa)
- TrmD, tRNA G37 N-methylase TrmD (COG0336; EC 2.1.1.228): C1280_RS09370 (WP_010041373.1, 238 aa)
- MnmA, tRNA U34 2-thiouridine synthase MnmA/TrmU, contains the PP-loop ATPase domain (COG0482; EC 2.8.1.13): C1280_RS29910 (WP_010039244.1, 357 aa)
- MnmE, tRNA U34 5-carboxymethylaminomethyl modifying GTPase MnmE/TrmE (COG0486): C1280_RS05515 (WP_109570831.1, 419 aa), C1280_RS12365 (WP_232068400.1, 451 aa), C1280_RS16060 (WP_010047871.1, 636 aa)
- MnmG, tRNA U34 5-carboxymethylaminomethyl modifying enzyme MnmG/GidA (COG0445): C1280_RS09465 (WP_010038811.1, 611 aa)
- QueA, S-adenosylmethionine:tRNA-ribosyltransferase-isomerase (queuine synthetase) (COG0809; EC 2.4.99.17): C1280_RS32750 (WP_010037673.1, 341 aa)
- QueC, 7-cyano-7-deazaguanine synthase (queuosine biosynthesis) (COG0603; EC 6.3.4.20): C1280_RS29980 (WP_232068326.1, 230 aa)
- QueD, 6-pyruvoyl-tetrahydropterin synthase (COG0720; EC 4.1.2.50): C1280_RS06375 (WP_010049340.1, 164 aa), C1280_RS29985 (WP_010040135.1, 157 aa)
- QueE, 7-carboxy-7-deazaguanine synthase NrdG/QueE (COG0602; EC:4.3.99.3): C1280_RS19580 (WP_010048114.1, 242 aa)
- QueFC, NADPH-dependent 7-cyano-7-deazaguanine reductase QueF, C-terminal domain (COG0780; EC 1.7.1.13): C1280_RS31445 (WP_010044829.1, 123 aa)
- QueG, Epoxyqueuosine reductase QueG (queuosine biosynthesis) (COG1600; EC 1.17.99.6): C1280_RS34675 (WP_010037255.1, 373 aa)
- Gcd14, tRNA A58 N-methylase Trm61 (COG2519; EC 2.1.1.220): C1280_RS27470 (WP_010036086.1, 285 aa), C1280_RS34115 (WP_010035943.1, 286 aa)
- SpoU, tRNA G18 (ribose-2'-O)-methylase SpoU (COG0566; EC 2.1.1.34): C1280_RS26695 (WP_010039368.1, 104 aa)
- TadA, tRNA(Arg) A34 adenosine deaminase TadA (COG0590; EC 3.5.4.33): C1280_RS37240 (WP_010052619.1, 167 aa)
- RluF, tRNA(Tyr)-35 pseudouridylate synthase RluF (COG1187): C1280_RS18900 (WP_010039720.1, 271 aa)
- Tgt, Queuine/archaeosine tRNA-ribosyltransferase (COG0343; EC 2.4.2.29): C1280_RS31625 (WP_010040057.1, 369 aa)
- Thg1, tRNA(His) 5'-end guanylyltransferase (COG4021; EC 2.7.7.79): C1280_RS26435 (WP_010034216.1, 279 aa)
- TilS, tRNA(Ile)-lysidine synthase TilS/MesJ or tRNA-C32 2-thiocytidine synthase TtcA (COG0037; EC 6.3.4.19;EC 2.8.1.-): C1280_RS15610 (WP_261341492.1, 308 aa)
- Trm4, tRNA-C34 or C48 C5-methylase Trm4/Trm9 (COG0144; EC:2.1.1.229;EC 2.1.1.-): C1280_RS34860 (WP_010048092.1, 465 aa)
- TrmJ, tRNA-C32,U32 (ribose-2'-O)-methylase TrmJ or a related methyltransferase (COG0565; EC 2.1.1.200): C1280_RS35230 (WP_010043142.1, 269 aa)
- Dcm, tRNA-C38 C5-methylase DNMT2/TRDMT1 (COG0270; EC 2.1.1.204): C1280_RS08470 (WP_010033406.1, 489 aa), C1280_RS26400 (WP_071529228.1, 406 aa)
- CmoB, tRNA-U34 carboxymethyltransferase CmoB (COG0500; EC 2.5.1.-): C1280_RS04340 (WP_010046974.1, 411 aa)
- CmoM, tRNA-U34 5-carboxymethoxyuridine methylase CmoM (COG2227; EC:2.1.1.-): C1280_RS04510 (WP_148087907.1, 399 aa), C1280_RS04525 (WP_010043319.1, 414 aa), C1280_RS09855 (WP_010041304.1, 333 aa), C1280_RS12785 (WP_010042021.1, 259 aa), C1280_RS14150 (WP_010046062.1, 256 aa), C1280_RS20395 (WP_010036510.1, 529 aa), C1280_RS21740 (WP_010048219.1, 329 aa), C1280_RS23230 (WP_197905108.1, 226 aa), C1280_RS28575 (WP_010051094.1, 548 aa), C1280_RS31130 (WP_010045753.1, 283 aa), C1280_RS34810 (WP_010040903.1, 466 aa)
- TapT, tRNA-U47 aminocarboxypropyltransferase TapT (COG1187; EC:2.5.1.25): C1280_RS18900 (WP_010039720.1, 271 aa)
- TrmL, tRNA(Leu) C34 or U34 (ribose-2'-O)-methylase TrmL, contains SPOUT domain (COG0219; EC 2.1.1.207): C1280_RS36005 (WP_010041008.1, 172 aa)
- TrmR, tRNA 5-hydroxyU34 O-methylase TrmR/YrrM (COG4122; EC 2.1.1.-): C1280_RS15635 (WP_010044136.1, 223 aa), C1280_RS18530 (WP_010036335.1, 666 aa)
- Trm14, tRNA-G6 N2-methylase Trm14 (COG0116; EC 2.1.1.256): C1280_RS16305 (WP_010041737.1, 375 aa), C1280_RS29480 (WP_010045911.1, 368 aa)
- TruA, tRNA-U38,U39,U40 pseudouridine synthase TruA (COG0101; EC 5.4.99.12): C1280_RS00920 (WP_010052846.1, 263 aa)
- TruB, tRNA-U55 pseudouridine synthase TruB (COG0130; EC 5.4.99.25): C1280_RS13545 (WP_148087809.1, 291 aa)
- TruD, tRNA(Glu) U13 pseudouridine synthase TruD (COG0585; EC 5.4.99.27): C1280_RS00330 (WP_010036272.1, 357 aa), C1280_RS06525 (WP_010034807.1, 388 aa)
Not found in this genome: MiaE (COG4445), Pcc1 (COG2892), MnmC (COG4121), PcnB (COG0617), CCA1 (COG1746), Cgi121 (COG1617), Pus10 (COG1258), SEN2 (COG1676), SelU (COG2603), Tan1 (COG1818), TiaS (COG1571), TmcA (COG1444), TmcAL (COG1323), Trl1 (COG5324), Trm5 (COG2520), Trm7 (COG0293), TrmA (COG2265), TrmFO (COG1206), TrmK (COG2384), TrmN6 (COG4123), TrmO (COG1720), TrmY (COG1901), Trm1 (COG1867), Trm10 (COG2419), Tyw1 (COG0731), Tyw3 (COG1590),  (COG2117)
